# Bacterial secretion system - Wigglesworthia glossinidia endosymbiont of Glossina morsitans morsitan
KEGG pathway wgl03070
Organism: Wigglesworthia glossinidia endosymbiont of Glossina morsitans morsitan (Prokaryotes > Bacteria > Enterobacteria > Wigglesworthia)
Projected from a reference pathway through KEGG orthologs, so not all of it need apply to this organism.
Class: Environmental Information Processing > Membrane transport

Genes:
* secE (WIGMOR_0235): preprotein translocase membrane subunit [K03073]
* secG (WIGMOR_0556): preprotein translocase membrane subunit [K03075]
* secY (WIGMOR_0186): preprotein translocase membrane subunit [K03076]
* yajC (WIGMOR_0524): SecYEG protein translocase auxillary subunit [K03210]
* yidC (WIGMOR_0013): membrane insertion protein [K03217]
* secA (WIGMOR_0585): preprotein translocase subunit, ATPase [K03070; EC 7.4.2.8]
* ftsY (WIGMOR_0075): signal recognition particle (SRP) receptor [K03110]
* ffh (WIGMOR_0533): Signal Recognition Particle (SRP) component with 4.5S RNA (ffs) [K03106; EC 3.6.5.4]
